MapMan bin: Vesicle trafficking > post-Golgi trafficking > target membrane fusion > membrane fusion complexes > Qa-type SNARE components > SYP2-group component
Species: Olea europaea
Database: MapMan bin assignment (PLAZA 5.0)
Identifier: 22.3.5.1.1.2
Parent bin: Vesicle trafficking > post-Golgi trafficking > target membrane fusion > membrane fusion complexes > Qa-type SNARE components

Genes assigned to this bin (3):
- Oeu028872.2
- Oeu048686.1
- Oeu060392.1
